MapMan bin: RNA processing > mRNA silencing > miRNA pathway
Species: Utricularia gibba
Database: MapMan bin assignment (PLAZA 5.0)
Identifier: 16.9.2
Parent bin: RNA processing > mRNA silencing
Child terms with annotated genes: RNA processing > mRNA silencing > miRNA pathway > DCL1-HYL1 miRNA biogenesis complex (5); RNA processing > mRNA silencing > miRNA pathway > pri-miRNA recruitment factor (STV1) (3); RNA processing > mRNA silencing > miRNA pathway > HYL1-interacting scaffold factor (CARP9) (1); RNA processing > mRNA silencing > miRNA pathway > miRNA nuclear export factor (HASTY) (1); RNA processing > mRNA silencing > miRNA pathway > miRNA nuclease (SDN1) (1); RNA processing > mRNA silencing > miRNA pathway > miRNA recruiting factor (AGO1/AGO10) (1); RNA processing > mRNA silencing > miRNA pathway > AGO1-regulatory protein (SQN) (2); RNA processing > mRNA silencing > miRNA pathway > miRNA uridylation and cytidylation (1)

RNA processing > mRNA silencing > miRNA pathway > DCL1-HYL1 miRNA biogenesis complex (5):
unitig_27.g25020, unitig_37.g12895, unitig_699.g19168, unitig_52.g17494, unitig_736.g22471

RNA processing > mRNA silencing > miRNA pathway > pri-miRNA recruitment factor (STV1) (3):
unitig_26.g9137, unitig_26.g9149, unitig_749.g14207

RNA processing > mRNA silencing > miRNA pathway > HYL1-interacting scaffold factor (CARP9) (1):
- unitig_749.g14048

RNA processing > mRNA silencing > miRNA pathway > miRNA nuclear export factor (HASTY) (1):
unitig_0.g2222

RNA processing > mRNA silencing > miRNA pathway > miRNA nuclease (SDN1) (1):
unitig_744.g24372

RNA processing > mRNA silencing > miRNA pathway > miRNA recruiting factor (AGO1/AGO10) (1):
- unitig_0.g1397

RNA processing > mRNA silencing > miRNA pathway > AGO1-regulatory protein (SQN) (2):
unitig_22.g5188, unitig_747.g21221

RNA processing > mRNA silencing > miRNA pathway > miRNA uridylation and cytidylation (1):
unitig_0.g1293
